N-acetylmuramate degradation in Vibrio pectenicida

Class: Amino-sugar metabolism. Proteins placed by automatic annotation (unreviewed entries).

Member: N-acetylmuramic acid 6-phosphate etherase (EC 4.2.1.126). Genes: murQ (EJA03_13430, A0A427U1I5)
  N-acetyl-D-muramate 6-phosphate + H2O = N-acetyl-D-glucosamine 6-phosphate + (R)-lactate [RHEA:26410]
